Clusters of the STRING functional association network
Organism: Cricetulus griseus

Semaphorin-plexin signaling pathway, and Sema4D in semaphorin signaling: I79_000300, Plxna1, I79_000669, Cdcp2, Sema4c, Chn1, I79_004445, Plxna2, Sema6c, I79_005315, Sema3f, Rhoa, I79_007558, I79_007624, I79_007709, Sema6b, Sema7a, I79_009132, Sox14, I79_009581, H671_3g8622, Plxnb1, C1ql1, I79_011943, Sema3c, Sit1, Sema3a, Sema3e, Plxna4, I79_012231, Dpysl2, I79_012498, Sema6a, Sema3d, I79_013970, Arhgef28, I79_014743, Plxnd1, I79_015412, I79_016173, Nrp1, I79_016886, I79_017750, I79_018218, Rhod, Rnd1, Rnd3, Plxna3, I79_021038, Arhgap5, Rhoc, Fes, Arhgap35, Sema4b, Thy1, I79_023608, I79_025778
Semaphorin-plexin signaling pathway, and Sema4D in semaphorin signaling: Plxna1, I79_000669, Cdcp2, Sema4c, I79_004445, Plxna2, Sema6c, I79_005315, Rhoa, I79_007558, I79_007624, I79_007709, Sema6b, Sema7a, I79_009581, H671_3g8622, Plxnb1, I79_011943, Sema3c, Sit1, Sema3a, Sema3e, Plxna4, I79_012231, Dpysl2, I79_012498, Sema6a, Sema3d, I79_013970, Arhgef28, I79_014743, Plxnd1, I79_015412, I79_016173, Nrp1, I79_016886, I79_017750, I79_018218, Rhod, Rnd1, Rnd3, Plxna3, I79_021038, Arhgap5, Rhoc, Fes, Arhgap35, Sema4b, Thy1, I79_023608, I79_025778
Semaphorin-plexin signaling pathway, and Sema4D induced cell migration and growth-cone collapse: Plxna1, I79_000669, Sema4c, I79_004445, Plxna2, Sema6c, Rhoa, I79_007624, Sema6b, Sema7a, I79_009581, H671_3g8622, Plxnb1, I79_011943, Sema3c, Sit1, Sema3a, Sema3e, Plxna4, I79_012231, Dpysl2, I79_012498, Sema6a, Sema3d, I79_013970, Arhgef28, I79_014743, Plxnd1, I79_015412, I79_016173, Nrp1, I79_017750, I79_018218, Rhod, Rnd1, Rnd3, Plxna3, I79_021038, Arhgap5, Rhoc, Fes, Arhgap35, Sema4b, Thy1, I79_023608, I79_025778
Semaphorin-plexin signaling pathway: I79_000669, I79_004445, Plxna2, Sema6c, Sema6b, Sema7a, I79_011943, Sema3c, Sema3a, Sema3e, Plxna4, I79_012231, Dpysl2, I79_012498, Sema6a, Sema3d, I79_013970, Plxnd1, I79_016173, Nrp1, I79_018218, Plxna3, I79_021038, Fes
CRMPs in Sema3A signaling, and Other semaphorin interactions: I79_004445, Plxna2, Sema6c, Sema6b, Sema3a, Sema3e, Plxna4, I79_012231, Dpysl2, I79_012498, Sema6a, Sema3d, Plxnd1, Nrp1, I79_018218, Plxna3, I79_021038, Fes
Trigeminal nerve morphogenesis, and Regulation of cell adhesion involved in sprouting angiogenesis: I79_004445, Plxna2, Sema6c, Sema6b, Sema3a, Plxna4, I79_012231, I79_012498, Sema6a, Nrp1, I79_018218, I79_021038
Trigeminal nerve morphogenesis, and Cerebellar granule cell precursor tangential migration: I79_004445, Plxna2, Sema3a, Plxna4, I79_012231, Nrp1
Regulation of cell adhesion involved in sprouting angiogenesis, and Chemorepulsion of branchiomotor axon: Sema6c, Sema6b, I79_012498, Sema6a, I79_018218
Sema4D induced cell migration and growth-cone collapse, and Plexin repeat: Plxna1, Sema4c, Rhoa, I79_007624, I79_009581, H671_3g8622, Plxnb1, Sit1, Arhgef28, I79_014743, I79_015412, I79_017750, Rhod, Rnd1, Rnd3, Arhgap5, Rhoc, Arhgap35, Sema4b, Thy1, I79_023608, I79_025778
Semaphorin-plexin signaling pathway involved in bone trabecula morphogenesis, and Plexin repeat: Plxna1, Sema4c, H671_3g8622, Plxnb1, Sit1, I79_015412, Rhod, Rnd1, Sema4b, I79_023608, I79_025778
Plexin, TIG domain 2, and Small GTPase Rho: Plxna1, Plxnb1, Rhod, Rnd1, Sema4b
Sema4D induced cell migration and growth-cone collapse, and Rho GTPase-activating protein, FF domain: Rhoa, I79_007624, I79_009581, Arhgef28, I79_014743, I79_017750, Rnd3, Arhgap5, Rhoc, Arhgap35, Thy1
Rho Binding, and ARHGEF1-like, PH domain: I79_007624, Arhgef28, I79_014743, Rnd3, Rhoc
Brix domain, and Ribosomal L28e/Mak16: Rsl1d1, Mak16, Nifk, Brix1, Rpf1
Mixed, incl. Climbing fiber, and Transcription factor SOX: I79_000300, Chn1, Sema3f, I79_009132, Sox14, C1ql1
Ephrin receptor signaling pathway: I79_000700, I79_001024, I79_002835, Efna1, Efna3, Ephb1, I79_008781, Rgs3, Epha8, Ephb2, I79_011406, I79_011419, I79_013907, I79_016899, I79_017740, I79_018306, Epha5, Epha2, Ephb3, I79_020262, I79_020528, I79_021151, Efnb1, I79_021669, Efna5, I79_023002, I79_024975, I79_025433, I79_025496, I79_025497, I79_025518, I79_025726, I79_026231
Ephrin receptor signaling pathway: I79_001024, I79_002835, Efna1, Efna3, Ephb1, I79_008781, Epha8, Ephb2, I79_011406, I79_011419, I79_013907, I79_016899, I79_017740, Epha5, Epha2, Ephb3, I79_020528, I79_021151, Efnb1, I79_021669, Efna5, I79_023002, I79_024975, I79_025433, I79_025496, I79_025497, I79_025726, I79_026231
Ephrin receptor signaling pathway: Efna1, Efna3, Ephb1, Epha8, Ephb2, I79_011406, I79_011419, I79_017740, Epha5, Epha2, Ephb3, I79_021151, Efnb1, Efna5, I79_023002, I79_024975, I79_025433, I79_025496, I79_025497, I79_026231
Ephrin, and Transmembrane-ephrin receptor activity: Efna1, Efna3, Ephb1, Epha8, Ephb2, I79_011419, I79_017740, Epha5, Epha2, Ephb3, Efnb1, Efna5, I79_025433, I79_025497, I79_026231
Ephrin-A ectodomain, and Ephrin receptor type-A /type-B: Efna1, Efna3, Epha8, I79_011419, Epha5, Epha2, Efna5
Ephrin, and Optic nerve morphogenesis: Ephb1, Ephb2, Efnb1, I79_025433, I79_026231
Transmembrane-ephrin receptor activity: I79_001024, I79_002835, I79_016899, I79_020528, I79_021669
RHO GTPases Activate WASPs and WAVEs, and HR1 rho-binding domain: I79_000180, I79_002119, I79_002350, Baiap2, Arpc4, Wasf1, I79_003013, Actr3, I79_003843, Wipf1, Arpc3, I79_004280, Scrn2, I79_006250, I79_006673, Arhgap10, Trip10, Arpc5, Abi3, Nckipsd, I79_012275, I79_014053, I79_014067, I79_014098, Abl2, CgPICR_008120, I79_015394, I79_015516, I79_016294, Arpc1b, Arpc1a, I79_018344, Wipf2, Actl9, I79_019038, Rhoq, Wasf2, Arpc2, Gpbar1, I79_022612, I79_023417, I79_023751, I79_023930, I79_024765, I79_025443
RHO GTPases Activate WASPs and WAVEs: I79_002119, I79_002350, Baiap2, Arpc4, Wasf1, I79_003013, Actr3, I79_003843, Arpc3, I79_004280, Scrn2, I79_006250, I79_006673, Arhgap10, Arpc5, Abi3, Nckipsd, I79_014053, I79_014067, I79_014098, Abl2, CgPICR_008120, I79_015394, I79_015516, I79_016294, Arpc1b, Arpc1a, I79_018344, I79_019038, Wasf2, Arpc2, Gpbar1, I79_022612, I79_023930, I79_024765, I79_025443
Arp2/3 protein complex: Arpc4, Actr3, I79_003843, Arpc3, I79_004280, Arpc5, Nckipsd, I79_014067, I79_015394, I79_015516, I79_016294, Arpc1b, Arpc1a, Arpc2, Gpbar1, I79_022612, I79_025443
Arp2/3 protein complex, and Bile acid receptor activity: Arpc4, Actr3, Arpc3, I79_004280, Arpc5, Nckipsd, I79_015394, I79_016294, Arpc1b, Arpc1a, Arpc2, Gpbar1
Arp2/3 complex subunit 2/4, and ARP2/3 complex ARPC3 (21 kDa) subunit: Arpc4, Actr3, Arpc3, Arpc5, Arpc2
SCAR complex: I79_002119, I79_002350, Baiap2, Wasf1, I79_003013, I79_006673, Abi3, I79_014053, I79_014098, CgPICR_008120, I79_018344, I79_019038, Wasf2
SCAR complex: I79_002350, Wasf1, I79_006673, I79_014053, I79_014098, I79_018344, I79_019038
Parasite infection, and Class I myosin, motor domain: I79_000180, Wipf1, I79_012275, Wipf2, I79_023417
Formin, FH2 domain, and Profilin: Actb, Pfn1, Pfn4, I79_005993, I79_006134, I79_007481, Fmn1, I79_010448, I79_012103, Fhdc1, I79_015066, I79_015396, Diaph1, Pfn2, I79_020685, H671_1g3307, CgPICR_018843, I79_021852, Fmnl3, I79_026148
Profilin, and Formin, FH2 domain: Actb, Pfn1, Pfn4, I79_006134, Fhdc1, I79_015066, I79_015396, Diaph1, Pfn2, I79_020685, H671_1g3307, CgPICR_018843
Profilin, and DRF Autoregulatory Domain: Actb, Pfn1, Pfn4, I79_015066, Diaph1, Pfn2, CgPICR_018843
srGAP1/2/3, SH3 domain, and Lamellipodium assembly involved in ameboidal cell migration: Srgap1, Srgap2, I79_007605, I79_013961, Srgap3
Mixed, incl. Small GTPase Rho, and p21 activated kinase binding domain: Pak5, Pak2, I79_000658, Rhobtb2, Rac1, Rhou, Arhgdia, Arhgap1, Rhof, Myo9a, Gmip, Myo9b, Nck2, Arhgef6, I79_007469, I79_007470, Trio, Arhgdig, Gng14, Rhob, CUNH20orf96, Nck1, I79_010339, Cdc42, Pak4, I79_013352, I79_013566, I79_013567, Prex2, Abr, Rhobtb1, I79_015519, Chn2, Pak3, Klhl9, Arhgef7, Rhov, Gng12, Rtkn, Arhgap27, I79_021387, Daam1, I79_024398, Pak1, Rhoh, I79_025931
Mixed, incl. Small GTPase Rho, and p21 activated kinase binding domain: Pak5, Pak2, I79_000658, Rhobtb2, Rac1, Rhou, Arhgdia, Arhgap1, Rhof, Myo9a, Gmip, Myo9b, Nck2, Arhgef6, I79_007469, I79_007470, Trio, Arhgdig, Gng14, Rhob, CUNH20orf96, Nck1, I79_010339, Cdc42, Pak4, I79_013352, Abr, Rhobtb1, Pak3, Klhl9, Arhgef7, Rhov, Gng12, Rtkn, Arhgap27, I79_021387, Daam1, I79_024398, Pak1, Rhoh, I79_025931
Mixed, incl. Small GTPase Rho, and p21 activated kinase binding domain: Pak5, Pak2, Rac1, Rhou, Arhgdia, Arhgap1, Rhof, Myo9a, Myo9b, Nck2, Arhgef6, I79_007469, I79_007470, Trio, Arhgdig, Gng14, Rhob, Nck1, I79_010339, Cdc42, Pak4, I79_013352, Abr, Pak3, Arhgef7, Rhov, Gng12, Rtkn, Arhgap27, I79_021387, Pak1, Rhoh, I79_025931
Mixed, incl. p21 activated kinase binding domain, and Cdc42 protein signal transduction: Pak5, Pak2, Rac1, Nck2, Arhgef6, I79_007469, I79_007470, Trio, Gng14, Nck1, I79_010339, Cdc42, Pak4, Pak3, Arhgef7, Rhov, Gng12, I79_021387, Pak1, I79_025931
Mixed, incl. p21 activated kinase binding domain, and betaPIX coiled coil: Pak5, Pak2, Rac1, Nck2, Arhgef6, Gng14, Nck1, I79_010339, Cdc42, Pak4, Pak3, Arhgef7, Gng12, I79_021387, Pak1
CD28 dependent Vav1 pathway, and betaPIX coiled coil: Pak2, Rac1, Nck2, Arhgef6, Nck1, Cdc42, Pak3, Arhgef7, I79_021387, Pak1
